A KEGG organism pathway
Organism: Paenibacillus marchantiae (Prokaryotes > Bacteria > Bacilli > Paenibacillus)
Genes are placed on KEGG's reference pathway by orthology. The organism may not use every step.

Reaction sequence 1
1. 5-(2-Hydroxyethyl)-4-methylthiazole => 4-Methyl-5-(2-phosphooxyethyl)thiazole. ATP + 5-(2-Hydroxyethyl)-4-methylthiazole <=> ADP + 4-Methyl-5-(2-phosphooxyethyl)thiazole (R04448, EC 2.7.1.50). Catalysed by hydroxyethylthiazole kinase: thiM (PTQ21_09605).
2. New starting compound: 4-Amino-5-hydroxymethyl-2-methylpyrimidine => 4-Amino-2-methyl-5-(phosphooxymethyl)pyrimidine. ATP + 4-Amino-5-hydroxymethyl-2-methylpyrimidine <=> ADP + 4-Amino-2-methyl-5-(phosphooxymethyl)pyrimidine (R03471, EC 2.7.1.49). Catalysed by hydroxymethylpyrimidine/phosphomethylpyrimidine kinase: thiD (PTQ21_09600).
3. 4-Amino-2-methyl-5-(phosphooxymethyl)pyrimidine => 4-Amino-5-hydroxymethyl-2-methylpyrimidine diphosphate. ATP + 4-Amino-2-methyl-5-(phosphooxymethyl)pyrimidine <=> ADP + 4-Amino-5-hydroxymethyl-2-methylpyrimidine diphosphate (R04509, EC 2.7.4.7). Catalysed by hydroxymethylpyrimidine/phosphomethylpyrimidine kinase: thiD.
4. 4-Amino-5-hydroxymethyl-2-methylpyrimidine diphosphate + 4-Methyl-5-(2-phosphooxyethyl)thiazole => Thiamin monophosphate. 4-Amino-5-hydroxymethyl-2-methylpyrimidine diphosphate + 4-Methyl-5-(2-phosphooxyethyl)thiazole <=> Diphosphate + Thiamin monophosphate (R03223, EC 2.5.1.3). Catalysed by thiamine-phosphate pyrophosphorylase: thiE (PTQ21_09595).

Reaction sequence 2 (genes listed for only part of it)
1. Sulfur-carrier protein => Adenylyl-[sulfur-carrier protein]. Sulfur-carrier protein + ATP <=> Adenylyl-[sulfur-carrier protein] + Diphosphate (R07459, EC 2.7.7.73). Catalysed by sulfur carrier protein ThiS adenylyltransferase: PTQ21_24190.
2. Adenylyl-[sulfur-carrier protein] => Thiocarboxy-[sulfur-carrier protein]. [Enzyme]-S-sulfanylcysteine + Adenylyl-[sulfur-carrier protein] + Reduced acceptor <=> AMP + Thiocarboxy-[sulfur-carrier protein] + [Enzyme]-cysteine + Acceptor (R07461, EC 2.8.1.4). Catalysed by tRNA uracil 4-sulfurtransferase: thiI (PTQ21_27515).
3. New starting compound: Glycine => Iminoglycine. Glycine + Oxygen <=> Iminoglycine + Hydrogen peroxide (R07463, EC 1.4.3.19). Catalysed by glycine oxidase: thiO (PTQ21_24205).
4. 1-Deoxy-D-xylulose 5-phosphate + Iminoglycine + Thiocarboxy-[sulfur-carrier protein] => 2-[(2R,5Z)-2-Carboxy-4-methylthiazol-5(2H)-ylidene]ethyl phosphate. 1-Deoxy-D-xylulose 5-phosphate + Iminoglycine + Thiocarboxy-[sulfur-carrier protein] <=> 2-[(2R,5Z)-2-Carboxy-4-methylthiazol-5(2H)-ylidene]ethyl phosphate + Sulfur-carrier protein + 2 H2O (R10247, EC 2.8.1.10). Catalysed by thiazole synthase: PTQ21_24195.
5. 2-[(2R,5Z)-2-Carboxy-4-methylthiazol-5(2H)-ylidene]ethyl phosphate <=> 2-(2-Carboxy-4-methylthiazol-5-yl)ethyl phosphate (R09977, EC 5.3.99.10). Catalysed by thiazole tautomerase (transcriptional regulator TenI): PTQ21_24210.
6. New starting compound: Aminoimidazole ribotide => 4-Amino-2-methyl-5-(phosphooxymethyl)pyrimidine. Aminoimidazole ribotide + S-Adenosyl-L-methionine <=> 4-Amino-2-methyl-5-(phosphooxymethyl)pyrimidine + 5'-Deoxyadenosine + L-Methionine + Formate + CO (R03472, EC 4.1.99.17). Catalysed by phosphomethylpyrimidine synthase: thiC (PTQ21_08490).
7. 4-Amino-2-methyl-5-(phosphooxymethyl)pyrimidine => 4-Amino-5-hydroxymethyl-2-methylpyrimidine diphosphate. Reaction R04509 (thiD), as in step 3 of reaction sequence 1.
8. 4-Amino-5-hydroxymethyl-2-methylpyrimidine diphosphate + 2-(2-Carboxy-4-methylthiazol-5-yl)ethyl phosphate => Thiamin monophosphate. 4-Amino-5-hydroxymethyl-2-methylpyrimidine diphosphate + 2-(2-Carboxy-4-methylthiazol-5-yl)ethyl phosphate <=> Thiamin monophosphate + Diphosphate + CO2 (R10712, EC 2.5.1.3). Catalysed by thiamine-phosphate pyrophosphorylase: thiE.
9. Thiamin monophosphate => Thiamin diphosphate. Reaction R00617. No gene is listed for this step.

Further reactions
Thiamin monophosphate => Thiamine. Thiamin monophosphate + H2O <=> Thiamine + Orthophosphate (R02135, EC 3.1.3.1, 3.1.3.100). Catalysed by alkaline phosphatase: PTQ21_20965; ribosome biogenesis GTPase / thiamine phosphate phosphatase: rsgA (PTQ21_17045), rsgA (PTQ21_26545).
Thiamine => Thiamin diphosphate. ATP + Thiamine <=> AMP + Thiamin diphosphate (R00619, EC 2.7.6.2). Catalysed by thiamine pyrophosphokinase: PTQ21_24175.
Thiamin diphosphate => Thiamin monophosphate. Thiamin diphosphate + H2O <=> Thiamin monophosphate + Orthophosphate (R00615, EC 3.6.1.-). Catalysed by ribosome biogenesis GTPase / thiamine phosphate phosphatase: rsgA.
Thiamin diphosphate => Thiamin triphosphate. Thiamin diphosphate + ADP <=> Thiamin triphosphate + AMP (R11319, EC 2.7.4.3). Catalysed by adenylate kinase: PTQ21_01595.
Thiamine => 4-Amino-5-hydroxymethyl-2-methylpyrimidine + 5-(2-Hydroxyethyl)-4-methylthiazole. Thiamine + H2O <=> 4-Amino-5-hydroxymethyl-2-methylpyrimidine + 5-(2-Hydroxyethyl)-4-methylthiazole + H+ (R02133, EC 3.5.99.2). Catalysed by thiaminase (transcriptional activator TenA): tenA (PTQ21_19570).
4-Amino-5-aminomethyl-2-methylpyrimidine => 4-Amino-5-hydroxymethyl-2-methylpyrimidine. 4-Amino-5-aminomethyl-2-methylpyrimidine + H2O <=> 4-Amino-5-hydroxymethyl-2-methylpyrimidine + Ammonia (R09993, EC 3.5.99.2). Catalysed by thiaminase (transcriptional activator TenA): tenA.
D-Glyceraldehyde 3-phosphate + Pyruvate => 1-Deoxy-D-xylulose 5-phosphate. Pyruvate + D-Glyceraldehyde 3-phosphate <=> 1-Deoxy-D-xylulose 5-phosphate + CO2 (R05636, EC 2.2.1.7). Catalysed by 1-deoxy-D-xylulose-5-phosphate synthase: dxs (PTQ21_26015).
[Enzyme]-cysteine + L-Cysteine => [Enzyme]-S-sulfanylcysteine. [Enzyme]-cysteine + L-Cysteine <=> [Enzyme]-S-sulfanylcysteine + L-Alanine (R07460, EC 2.8.1.7). Catalysed by cysteine desulfurase: PTQ21_27520, PTQ21_30000, PTQ21_10035.

The pathway described above: Thiamine metabolism - Paenibacillus marchantiae
KEGG pathway pmah00730
Class: Metabolism > Metabolism of cofactors and vitamins

Modules complete in this genome
Thiamine salvage pathway, HMP/HET => TMP (M00899)
